Organism: Aquisalinus flavus. Proteins placed by automatic annotation (unreviewed entries).

Other members. Genes: efp (GCM10011342_16870, A0A8J2Y7X3)

Pathway: polypeptide chain elongation (protein biosynthesis) in Aquisalinus flavus.
